Organism: Streptomyces morookaense. Proteins placed by automatic annotation (unreviewed entries).

Member. Genes: HG542_24050 (A0A7Y7B845)
  a CDP-1,2-diacyl-sn-glycerol + 1D-myo-inositol 3-phosphate = a 1,2-diacyl-sn-glycero-3-phospho-(1D-myo-inositol-3-phosphate) + CMP + H(+) [RHEA:60504]
  1,2-di-(9Z-octadecenoyl)-sn-glycero-3-cytidine-5'-diphosphate + 1D-myo-inositol 3-phosphate = 1,2-di-(9Z-octadecenoyl)-sn-glycero-3-phospho-(1D-myo-inositol-3-phosphate) + CMP + H(+) [RHEA:61216]

Pathway: phosphatidylinositol phosphate biosynthesis (phospholipid metabolism) in Streptomyces morookaense.
